One subsystem of EMBL GEMs Celeribacter indicus P73, a genome-scale metabolic model of Celeribacter indicus P73: 15 reactions and 10 genes.
The model file names no subsystems; reactions are grouped by the subsystem or pathway that their identifiers have in BiGG, VMH, KEGG or MetaCyc, so a group may be only a fragment of its pathway.

reaction | equation | compartment | EC | gene rule | PMID
3-deoxy -D-manno-octulosonic -acid 8-phosphate synthase | D-Arabinose 5-phosphate + H2O + Phosphoenolpyruvate -> 3-Deoxy-D-manno-octulosonate 8-phosphate + Phosphate | cytosol | 2.5.1.55 | WP_043869951.1 | -
3-deoxy-manno-octulosonate-8-phosphatase | H2O + 3-Deoxy-D-manno-octulosonate 8-phosphate -> 3-Deoxy-D-manno-2-octulosonate + Phosphate | cytosol | 3.1.3.45 | - | -
3-deoxy-manno-octulosonate cytidylyltransferase | CTP + 3-Deoxy-D-manno-2-octulosonate -> CMP-3-deoxy-D-manno-octulosonate + Diphosphate | cytosol | 2.7.7.38 | WP_043868136.1 | -
3-deoxy-D-manno-octulosonic acid transferase | CMP-3-deoxy-D-manno-octulosonate + 2,3,2'3'-Tetrakis(beta-hydroxymyristoyl)-D-glucosaminyl-1,6-beta-D-glucosamine 1,4'-bisphosphate -> CMP + H+ + KDO-lipid IV(A) | cytosol | 2.4.99.12 | WP_043868225.1 or WP_082033134.1 | -
3-deoxy-D-manno-octulosonic acid transferase | CMP-3-deoxy-D-manno-octulosonate + KDO-lipid IV(A) -> CMP + H+ + KDO(2)-lipid IV(A) | cytosol | 2.4.99.13 | WP_043868225.1 or WP_082033134.1 | -
Galactosyltransferase LPS O antigen biosynthesis | Undecaprenyl phosphate + UDPgalactose -> UMP + Undecaprenyl-diphosphate-galactose | cytosol | - | - | -
Rhamnosyl transferase LPS O antigen biosynthesis | DTDP-L-rhamnose + Undecaprenyl-diphosphate-galactose -> DTDP + H+ + Undecaprenyl-diphosphate-galactose-rhamnose | cytosol | - | - | -
Mannosyl transferase LPS O antigen biosynthesis | GDP-D-mannose + Undecaprenyl-diphosphate-galactose-rhamnose -> GDP + H+ + Undecaprenyl-diphosphate-galactose-rhamnose-mannose | cytosol | - | - | -
Abequosyl transferase LPS O antigen biosynthesis | Undecaprenyl-diphosphate-galactose-rhamnose-mannose + CDP-abequose -> CDP + H+ + Undecaprenyl diphosphate galactose-rhamnose-mannose-abequose | cytosol | - | - | -
UDP-N-acetylglucosamine acyltransferase | (R)-3-Hydroxytetradecanoyl-[acyl-carrier protein] + UDP-N-acetyl-D-glucosamine <-> Acyl carrier protein + UDP-3-O-(3-hydroxytetradecanoyl)-N-acetylglucosamine | cytosol | 2.3.1.129 | WP_043869924.1 or (WP_043869280.1 and WP_043869924.1) | -
UDP-3-O-acetylglucosamine deacetylase | H2O + UDP-3-O-(3-hydroxytetradecanoyl)-N-acetylglucosamine -> Acetate + UDP-3-O-(3-hydroxytetradecanoyl)-D-glucosamine | cytosol | 3.5.1.108 | WP_043871835.1 | -
UDP-3-O-(3-hydroxymyristoyl)glucosamine acyltransferase | (R)-3-Hydroxytetradecanoyl-[acyl-carrier protein] + UDP-3-O-(3-hydroxytetradecanoyl)-D-glucosamine -> Acyl carrier protein + H+ + UDP-2,3-bis(3-hydroxytetradecanoyl)glucosamine | cytosol | 2.3.1.191 | WP_043869944.1 | -
Lipid A disaccaride synthase | 2,3-Bis(3-hydroxytetradecanoyl)-beta-D-glucosaminyl 1-phosphate + UDP-2,3-bis(3-hydroxytetradecanoyl)glucosamine -> H+ + Lipid A Disaccharide + UDP | cytosol | 2.4.1.182 | WP_043869922.1 | -
Tetraacyldisaccharide 4'kinase | ATP + Lipid A Disaccharide -> ADP + H+ + 2,3,2'3'-Tetrakis(beta-hydroxymyristoyl)-D-glucosaminyl-1,6-beta-D-glucosamine 1,4'-bisphosphate | cytosol | 2.7.1.130 | WP_043868224.1 | -
UDP-sugar hydrolase | H2O + UDP-2,3-bis(3-hydroxytetradecanoyl)glucosamine -> 2 H+ + 2,3-Bis(3-hydroxytetradecanoyl)-beta-D-glucosaminyl 1-phosphate + UMP | cytosol | 3.6.1.54 | - | -

Subsystem: Lipopolysaccharide Biosynthesis / Recycling